Pathway: Bacterial chemotaxis - Escherichia coli BL21(DE3)
KEGG pathway ebl02030
Organism: Escherichia coli BL21(DE3) (Prokaryotes > Bacteria > Enterobacteria > Escherichia)
Projected from a reference pathway through KEGG orthologs, so not all of it need apply to this organism.
Class: Cellular Processes > Cell motility

Chemotaxis is the process by which cells sense chemical gradients in their environment and then move towards more favorable conditions. In chemotaxis, events at the receptors control autophosphorylation of the CheA histidine kinase, and the phosphohistidine is the substrate for the response regulator CheY, which catalyzes the transfer of the phosphoryl group to a conserved aspartate. The resulting CheY-P can interact with the switch mechanism in the motor. This interaction causes a change in behavior, such as in direction or speed of rotation of flagella.

[Interactions and regulation (reference wiring, genes placed by orthology)]
* cheA activates cheY and cheB by phosphorylation.
* cheB activates and inhibits tsr group (tsr, tar, trg, tap) and aer by demethylation.
* aer activates the complex of cheW + cheA.
* tsr group activates the complex of cheW + cheA.
* cheR activates and inhibits tsr group and aer by methylation.
* cheZ inhibits cheY by dephosphorylation.
* Maltose activates malE.
* malE activates tar.
* tar activates the complex of cheW + cheA.
* D-Ribose activates rbsB/ECD_02650 [rbsB].
* rbsB/ECD_02650 [rbsB] activates trg.
* trg activates the complex of cheW + cheA.
* Dipeptide activates dppA.
* dppA activates tap.
* tap activates the complex of cheW + cheA.
* Serine activates tsr.
* tsr activates the complex of cheW + cheA.
* L-Aspartate activates tar.

[Genes]
* cheR (ECD_01855): chemotaxis regulator, protein-glutamate methyltransferase [K00575; EC 2.1.1.80]
* motA (ECD_01861): proton conductor component of flagella motor [K02556]
* motB (ECD_01860): protein that enables flagellar motor rotation [K02557]
* cheA (ECD_01859): fused chemotactic sensory histidine kinase in two-component regulatory system with CheB and CheY: sensory histidine kinase/signal sensing protein [K03407; EC 2.7.13.3]
* cheW (ECD_01858): purine-binding chemotaxis protein CheW [K03408]
* cheB (ECD_01854): fused chemotaxis regulator: protein-glutamate methylesterase in two-component regulatory system with CheA [K03412; EC 3.1.1.61, 3.5.1.44]
* cheY (ECD_01853): two-component system, chemotaxis family, chemotaxis protein CheY [K03413]
* cheZ (ECD_01852): chemotaxis protein CheZ [K03414]
* aer (ECD_02941): aerotaxis receptor [K03776]
* tsr (ECD_04232): methyl-accepting chemotaxis protein I, serine sensor receptor [K05874]
* tar (ECD_01857): methyl-accepting chemotaxis protein II, aspartate sensor receptor [K05875]
* trg (ECD_01378): methyl-accepting chemotaxis protein III, ribose and galactose sensor receptor [K05876]
* tap (ECD_01856): methyl-accepting chemotaxis protein IV, peptide sensor receptor [K05877]
* malE (ECD_03906): maltose transporter subunit [K10108]
* ECD_02650: D-ribose-binding periplasmic protein [K10439]
* rbsB (ECD_03637): D-ribose ABC transporter periplasmic binding protein; ribose chemotaxis receptor [K10439]
* dppA (ECD_03395): dipeptide/heme ABC transporter periplasmic binding protein; dipeptide chemotaxis receptor [K12368]
